Isoleucine biosynthesis from threonine

Organism: Citrullus lanatus
Source: Plant Reactome R-CLA-1119460; GO: L-isoleucine biosynthetic process (GO:1901705)

Inferred computationally, by protein orthology, from the curated rice pathway; names of forms and residue numbers follow that pathway's proteins.

Part of: Amino acid biosynthesis

Steps in order:

(1) threonine ammonia-lyase
Inputs: L-Thr
Outputs: 2OBUTA + NH3
Compartment: cytosol
Catalysed by: Homologues of cysteine synthase (LOC_OS03G50510.1), threonine deaminase activity (EC 4.3.1.19)
Where:
  L-Thr = L-threonine zwitterion
  2OBUTA = 2-oxobutanoate
  Homologues of cysteine synthase (LOC_OS03G50510.1) = any of Cla018349, Cla018352, Cla018353
Followed by: step 2

(2) acetolactate synthase
Inputs: 2OBUTA + PYR
Outputs: 2-aceto-2-hydroxy-butyrate + CO2
Compartment: cytosol
Catalysed by: acetolactate synthase, acetolactate synthase activity (EC 2.2.1.6)
Where:
  PYR = pyruvate
  2-aceto-2-hydroxy-butyrate = (S)-2-acetyl-2-hydroxybutanoic acid
  acetolactate synthase = any of Homologues of ACT domain containing protein (LOC_OS11G14950.1), Cla019277, Homologues of MYB family transcription factor (LOC_OS02G34630.1), Homologues of Indole-3-pyruvic acid decarboxylase (LOC_OS07G49250.1), Cla013432, Homologues of tartronate-semialdehyde synthase
  Homologues of ACT domain containing protein (LOC_OS11G14950.1) = any of Cla001075, Cla000366
  Homologues of MYB family transcription factor (LOC_OS02G34630.1) = any of Cla022152, Cla023057
  Homologues of Indole-3-pyruvic acid decarboxylase (LOC_OS07G49250.1) = any of Cla018090, Cla009675, Cla018088, Cla018009, Cla018086, Cla018087, Cla008148
  Homologues of tartronate-semialdehyde synthase = any of Cla018090, Cla009675, Cla018088, Cla018009, Cla018086, Cla018087, Cla008148
Followed by: step 3

(3) ketol-acid reductoisomerase
Inputs: 2-aceto-2-hydroxy-butyrate + NADPH + H+
Outputs: 2,3-dihydroxy-3-methylvalerate + NADP+
Compartment: cytosol
Catalysed by: Cla016264, ketol-acid reductoisomerase activity (EC 1.1.1.86)
Where:
  2,3-dihydroxy-3-methylvalerate = (2R,3R)-2,3-dihydroxy-3-methylpentanoic acid
Followed by: step 4

(4) dihydroxy-acid dehydratase
Inputs: 2,3-dihydroxy-3-methylvalerate
Outputs: 2-keto-3-methyl-valerate + H2O
Compartment: cytosol
Catalysed by: Cla021438, dihydroxy-acid dehydratase activity (EC 4.2.1.9)
Where:
  2-keto-3-methyl-valerate = (S)-3-methyl-2-oxovaleric acid
Followed by: step 5

(5) branched-chain amino acid aminotransferase
Inputs: 2-keto-3-methyl-valerate + L-Glu
Outputs: L-Ile + 2OG
Compartment: cytosol
Catalysed by: branched-chain-amino-acid transaminase, branched-chain-amino-acid:2-oxoglutarate transaminase activity (EC 2.6.1.42)
Where:
  L-Glu = L-glutamate(1-)
  L-Ile = L-isoleucine zwitterion
  2OG = 2-oxoglutarate(2-)
  branched-chain-amino-acid transaminase = any of Cla014059, Cla022656

Participating genes (20): Cla000366, Cla001075, Cla008148, Cla009675, Cla013432, Cla014059, Cla016264, Cla018009, Cla018086, Cla018087, Cla018088, Cla018090, Cla018349, Cla018352, Cla018353, Cla019277, Cla021438, Cla022152, Cla022656, Cla023057